Organism: Eragrostis curvula
Source: MapMan bin assignment (PLAZA 5.0)

Genes assigned to this bin (12):
EJB05_38661, EJB05_16552, EJB05_38671, EJB05_41328, EJB05_31077, EJB05_16771, EJB05_35269, EJB05_48776, EJB05_30991, EJB05_21940, EJB05_24887, EJB05_55209

MapMan bin: Phytohormone action > cytokinin > conjugation and degradation > cytokinin dehydrogenase
Identifier: 11.4.3.2
Parent bin: Phytohormone action > cytokinin > conjugation and degradation
